# Streptomycin biosynthesis - Citrobacter portucalensis
KEGG pathway cpot00521
Organism: Citrobacter portucalensis (Prokaryotes > Bacteria > Enterobacteria > Citrobacter)
The steps and any description are KEGG's general ones. This genome's genes are matched to them by orthology.
Class: Metabolism > Biosynthesis of other secondary metabolites

Streptomycin is an aminocyclitol-aminoglycoside antibiotic produced by Streptomyces griseus. Streptomycin consists of aminocyclitol (streptidine), 6-deoxyhexose (streptose), and N-methyl-L-glucosamine moieties, which are formed by independent biosynthetic pathways. All of the moieties are derived from D-glucose. The streptidine moiety is synthesized via myo-inositol, which is then oxidized at C-1 and transaminated to give scyllo-inosamine. After phosphorylation, the compound is transamidinated by arginine. The same procedure is repeated at the C-3 position. The streptose moiety is made from D-glucose via a dTDP-glucose pathway. The exact biosynthetic route for the N-methyl-L-glucosamine moiety is unknown, though the biosynthetic gene cluster have been proposed.

## dTDP-L-Rha biosynthesis, Glc-1P => dTDP-L-Rha (module M00793, partly present)
(1) D-Glucose 1-phosphate => dTDP-glucose. dTTP + D-Glucose 1-phosphate <=> Diphosphate + dTDP-glucose (R02328, EC 2.7.7.24). Catalysed by glucose-1-phosphate thymidylyltransferase: rfbA (FOB25_11045).
(2) dTDP-glucose => dTDP-4-oxo-6-deoxy-D-glucose. dTDP-glucose <=> dTDP-4-oxo-6-deoxy-D-glucose + H2O (R06513, EC 4.2.1.46). Catalysed by dTDP-glucose 4,6-dehydratase: rffG (FOB25_11050).
(3) dTDP-4-oxo-6-deoxy-D-glucose => dTDP-4-dehydro-beta-L-rhamnose. Reaction R06514. No gene is listed for this step.
(4) dTDP-4-dehydro-beta-L-rhamnose => dTDP-L-rhamnose. Reaction R02777. No gene is listed for this step.

## Further reactions
  D-Glucose 1-phosphate <=> D-Glucose 6-phosphate (R08639, EC 5.4.2.2). Catalysed by phosphoglucomutase: FOB25_04250.
  1D-myo-Inositol 3-phosphate => myo-Inositol. 1D-myo-Inositol 3-phosphate + H2O <=> myo-Inositol + Orthophosphate (R01187, EC 3.1.3.25). Catalysed by myo-inositol-1(or 4)-monophosphatase: suhB (FOB25_17825).
  myo-Inositol => 2,4,6/3,5-Pentahydroxycyclohexanone. myo-Inositol + NAD+ <=> 2,4,6/3,5-Pentahydroxycyclohexanone + NADH + H+ (R01183, EC 1.1.1.18). Catalysed by myo-inositol 2-dehydrogenase / D-chiro-inositol 1-dehydrogenase: iolG (FOB25_17215).
  D-Glucose => D-Glucose 6-phosphate. ATP + D-Glucose <=> ADP + D-Glucose 6-phosphate (R00299, EC 2.7.1.2). Catalysed by glucokinase: FOB25_18505.

## Compounds on the reference map, across all species
D-Glucose; D-Glucose 6-phosphate; D-Glucose 1-phosphate; myo-Inositol; Streptomycin; dTDP-4-dehydro-beta-L-rhamnose; 2,4,6/3,5-Pentahydroxycyclohexanone; dTDP-glucose; Streptidine 6-phosphate; Streptomycin 6-phosphate; 1-Amino-1-deoxy-scyllo-inositol; Dihydrostreptomycin 6-phosphate; 1-Amino-1-deoxy-scyllo-inositol 4-phosphate; 1-Guanidino-1-deoxy-scyllo-inositol 4-phosphate; 1D-1-Guanidino-3-amino-1,3-dideoxy-scyllo-inositol; dTDP-L-rhamnose; dTDP-L-dihydrostreptose; 1D-myo-Inositol 3-phosphate; 1-Guanidino-1-deoxy-scyllo-inositol; 1D-1-Guanidino-1-deoxy-3-dehydro-scyllo-inositol; O-(1->4)-alpha-L-Dihydrostreptosyl-streptidine 6-phosphate; NDP-N-methyl-L-glucosamine; N1-Amidinostreptamine 6-phosphate; dTDP-4-oxo-6-deoxy-D-glucose

## Related pathways
  Polyketide sugar unit biosynthesis
